Vitamin B12 metabolism in Eubacterium sulci ATCC 35585
Subsystem of AGORA2 Eubacterium sulci ATCC 35585, a genome-scale metabolic model of Eubacterium sulci ATCC 35585, version 2.01. It holds 30 reactions and 19 genes.

reaction | equation | compartment | EC | gene rule | PMID
Cobinamide adenyltransferase | ATP + Cobinamide + H+ <=> Adenosyl cobinamide + triphosphate(5-) | cytosol | 2.5.1.17 | g.216330.CDS.1369 | -
Adenosyl cobinamide kinase | Adenosyl cobinamide + ATP => Adenosyl cobinamide phosphate + ADP + H+ | cytosol | 2.7.1.156 | g.216330.CDS.1005 | -
Adenosyl cobinamide phosphate guanyltransferase | Adenosyl cobinamide phosphate + GTP + H+ => Adenosine-GDP-cobinamide + Diphosphate | cytosol | 2.7.1.156 | g.216330.CDS.1005 | -
Adenosylcobalamin 5-phosphate synthase | Adenosine-GDP-cobinamide + N1-(alpha-D-ribosyl)-5,6-dimethylbenzimidazole => Adenosylcobalamin + GMP + H+ | cytosol | 3.1.3.73 | g.216330.CDS.1089 | -
Adenosyl cobinamide kinase (GTP) | Adenosyl cobinamide + GTP => Adenosyl cobinamide phosphate + GDP + H+ | cytosol | 2.7.1.156 | g.216330.CDS.1005 | -
cob(I)yrinic acid a,c-diamide adenosyltransferase | ATP + Cob(I)yrinate a,c diamide + H+ => Adenosyl cobyrinate diamide + triphosphate(5-) | cytosol | 2.5.1.17 | g.216330.CDS.1369 | -
adenosylcobyric acid synthase (glutamine-hydrolysing) | Adenosyl cobyrinate diamide + 4 ATP + 4 L-glutamine + 4 H2O => adenosyl-cobyric acid + 4 ADP + 4 L-glutamate + 4 H+ + 4 phosphate | cytosol | 6.3.5.10 | g.216330.CDS.1372 | -
adenosylcobinamide-phosphate synthase | adenosyl-cobyric acid + 1-Aminopropan-2-ol + ATP => Adenosyl cobinamide + ADP + H+ + phosphate | cytosol | 6.3.1.10 | g.216330.CDS.1424 | -
adenosylcobinamide-phosphate synthase | adenosyl-cobyric acid + D-1-Aminopropan-2-ol O-phosphate + ATP => Adenosyl cobinamide phosphate + ADP + H+ + phosphate | cytosol | 6.3.1.10 | g.216330.CDS.1424 | -
precorrin-3B C17-methyltransferase | S-Adenosyl-L-methionine + Precorrin 3B => S-Adenosyl-L-homocysteine + 3 H+ + Precorrin 4 | cytosol | 2.1.1.131 | g.216330.CDS.1340 | -
S adenosyl L methionine precorrin 1 C methyltransferase | S-Adenosyl-L-methionine + Precorrin 1 <=> S-Adenosyl-L-homocysteine + dihydrosirohydrochlorin | cytosol | - | g.216330.CDS.1205 | -
S adenosyl L methionine uroporphyrinogen III C methyltransferase | S-Adenosyl-L-methionine + Uroporphyrinogen III <=> S-Adenosyl-L-homocysteine + H+ + Precorrin 1 | cytosol | - | g.216330.CDS.1205 | -
precorrin-2 C20-methyltransferase | S-Adenosyl-L-methionine + dihydrosirohydrochlorin => S-Adenosyl-L-homocysteine + H+ + Precorrin 3 A | cytosol | 2.1.1.130 | g.216330.CDS.1535 | -
precorrin-4 C11-methyltransferase | S-Adenosyl-L-methionine + Precorrin 4 => S-Adenosyl-L-homocysteine + H+ + Precorrin 5 | cytosol | 2.1.1.133 | g.216330.CDS.1142 | -
precorrin-6A reductase | H+ + NADPH + Precorrin 6A => NADP+ + Precorrin 6B | cytosol | 1.3.1.54 | g.216330.CDS.1573 | -
precorrin-6Y C5,15-methyltransferase (decarboxylating) | 2 S-Adenosyl-L-methionine + Precorrin 6B => 2 S-Adenosyl-L-homocysteine + CO2 + 2 H+ + Precorrin 8 | cytosol | 2.1.1.132 | g.216330.CDS.1487 | -
precorrin-8X methylmutase | H+ + Precorrin 8 => Hydrogenobyrinate | cytosol | 5.4.1.2 | g.216330.CDS.1482 | -
Hydrogenobyrinate  <=> Hydrogenobyrinate a,c diamide | 2 ATP + 2 L-glutamine + H2O + Hydrogenobyrinate => 2 ADP + 2 L-glutamate + H+ + Hydrogenobyrinate a,c diamide + Diphosphate | cytosol | 6.3.5.9, 6.3.5.11 | g.216330.CDS.1314 | -
alpha-ribazole 5-phosphate phosphatase | N1-(5-Phospho-alpha-D-ribosyl)-5,6-dimethylbenzimidazole + H2O => phosphate + N1-(alpha-D-ribosyl)-5,6-dimethylbenzimidazole | cytosol | 3.1.3.- | g.216330.CDS.1350 | -
sirohydrochlorin cobaltochelatase, irreversible | Co2+ + sirohydrochlorin => cobalt-precorrin 2 + H+ | cytosol | 4.99.1.3 | g.216330.CDS.1319 or g.216330.CDS.1187 | -
precorrin-2 C20-methyltransferase | S-Adenosyl-L-methionine + cobalt-precorrin 2 => S-Adenosyl-L-homocysteine + cobalt-precorrin 3 + H+ | cytosol | 2.1.1.130 | g.216330.CDS.1535 | -
precorrin-3B C17-methyltransferase | S-Adenosyl-L-methionine + cobalt-precorrin 3 => S-Adenosyl-L-homocysteine + cobalt-precorrin 4 | cytosol | 2.1.1.131 | g.216330.CDS.1340 | -
precorrin-4 C11-methyltransferase | S-Adenosyl-L-methionine + cobalt-precorrin 4 => S-Adenosyl-L-homocysteine + cobalt-precorrin 5 + H+ | cytosol | 2.1.1.133 | g.216330.CDS.1142 | -
Precorrin-5 C1-methyltransferase, step 1 | cobalt-precorrin 5 + H2O => Acetaldehyde + Cobalt-precorrin-5b + H+ | cytosol | - | g.216330.CDS.1425 | -
Precorrin-5 C1-methyltransferase, step 2 | S-Adenosyl-L-methionine + Cobalt-precorrin-5b => S-Adenosyl-L-homocysteine + cobalt-precorrin 6 | cytosol | - | g.216330.CDS.1443 | -
precorrin-6A reductase | cobalt-precorrin 6 + H+ + NADPH => cobalt-dihydro-precorrin 6 + NADP+ | cytosol | 1.3.1.54 | g.216330.CDS.1573 | -
precorrin-6Y C5,15-methyltransferase (decarboxylating) | 2 S-Adenosyl-L-methionine + cobalt-dihydro-precorrin 6 => 2 S-Adenosyl-L-homocysteine + CO2 + cobalt-precorrin 8 + H+ | cytosol | 2.1.1.132 | g.216330.CDS.1487 | -
precorrin-8X methylmutase | cobalt-precorrin 8 <=> Cobyrinate | cytosol | 5.4.1.2 | g.216330.CDS.1482 | -
Cob(II)yrinate a,c-diamide synthase (glutamine-hydrolysing) | 2 ATP + Cobyrinate + 2 L-glutamine + H2O => 2 ADP + Cob(II)yrinate a,c diamide + 2 L-glutamate + H+ + Diphosphate | cytosol | 6.3.1.- | g.216330.CDS.1314 | -
threonine-phosphate decarboxylase | H+ + L-Threonine O-3-phosphate => D-1-Aminopropan-2-ol O-phosphate + CO2 | cytosol | 4.1.1.81 | g.216330.CDS.1219 | -